FMN biosynthesis in Coleofasciculus chthonoplastes PCC 7420

Class: Cofactor biosynthesis. Proteins placed by automatic annotation (unreviewed entries).

Sub-pathway: FMN from riboflavin (ATP route)
Step 1 of 1: riboflavin kinase (EC 2.7.1.26); FAD synthase (EC 2.7.7.2). Genes: MC7420_8091 (B4W4J9)
  riboflavin + ATP = FMN + ADP + H(+) [RHEA:14357]
  FMN + ATP + H(+) = FAD + diphosphate [RHEA:17237]
